Organism: Zea mays CML103
Source: MaizeGDB_E2P2_CML103 E2P2 pathway table (computationally predicted pathway/genome database)

Reactions in order:
1. citrate + coenzyme A + ATP => oxaloacetate + acetyl-CoA + phosphate + ADP (EC 2.3.3.8)
   enzyme: ATP citrate synthase, encoded by Zm00021ab082250, Zm00021ab131120, Zm00021ab137890, Zm00021ab166710, Zm00021ab206350, Zm00021ab346320, Zm00021ab348850

Genes (7): Zm00021ab082250, Zm00021ab131120, Zm00021ab137890, Zm00021ab166710, Zm00021ab206350, Zm00021ab346320, Zm00021ab348850

The pathway described above is: acetyl-CoA biosynthesis III (from citrate)

Identifier: PWY-5172
Pathway class: Acetyl-CoA Biosynthesis
Evidence in the reference record: computational

Summary (from the reference record of this pathway):
Acetyl-CoA is a central metabolite that plays important roles in many aspects of metabolism. In plants, like in animals, mitochondrial acetyl-CoA feeds into the TCA cycle for the generation of energy and reducing power. In the plastid, acetyl-CoA serves as a substrate for de novo fatty acid biosynthesis. In the plant cell cytosol, acetyl-CoA, its derivative malonyl-CoA to be precise, is a precursor for the synthesis of very long chain fatty acids and many secondary metabolites including flavonoids and terpenoids. The distinct pools of acetyl-CoA are generated via different biosynthetic routes in plants. The mitochondrial and plastid acetyl-CoA pools are derived from pyruvate by pyruvate dehydrogenase complex (see pathway pyruvate decarboxylation to acetyl CoA), whereas, the cytosolic pool is derived from citrate and ATP, catalyzed by ATP-citrate lyase. Besides plants, the pathway for acetyl-CoA biosynthesis from cirate, illustrated here, also occurs in vertebrates. In vertebrates, de novo fatty acid biosynthesis and cholesterol genesis are cytosolic processes. The acetyl-CoA synthesized from citrate in the cytosol feeds into these processes.
